A KEGG organism pathway
Organism: Shinella oryzae (Prokaryotes > Bacteria > Alphaproteobacteria > Shinella)
Projected from a reference pathway through KEGG orthologs, so not all of it need apply to this organism.
Only part of this genome's gene assignments is listed here.

[Genes]
* ligA (K6301_09205): DNA ligase (NAD+) [K01972; EC 6.5.1.2]
* dnaE (K6301_05535): DNA polymerase III subunit alpha [K02337; EC 2.7.7.7]
* dnaN (K6301_16090): DNA polymerase III subunit beta [K02338; EC 2.7.7.7]
* holA (K6301_14860): DNA polymerase III subunit delta [K02340; EC 2.7.7.7]
* dnaQ (K6301_14925): DNA polymerase III subunit epsilon [K02342; EC 2.7.7.7]
* K6301_01210: DNA polymerase III subunit gamma/tau [K02343; EC 2.7.7.7]
* mutS (K6301_00120): DNA mismatch repair protein MutS [K03555]
* mutL (K6301_02460): DNA mismatch repair protein MutL [K03572]
* xseA (K6301_15905): exodeoxyribonuclease VII large subunit [K03601; EC 3.1.11.6]
* recJ (K6301_06735): single-stranded-DNA-specific exonuclease [K07462; EC 3.1.-.-]

This pathway is Mismatch repair - Shinella oryzae.
KEGG pathway soj03430
Class: Genetic Information Processing > Replication and repair
